Organism: Setaria italica
Source: MapMan bin assignment (PLAZA 5.0)

Genes assigned to this bin (3):
- Seita.7G149200
- Seita.2G158000
- Seita.7G149400

MapMan bin: RNA biosynthesis > transcriptional regulation > C2C2 transcription factor superfamily > GATA trancription factor families > transcription factor (D-GATA)
Identifier: 15.5.1.3.3
Parent bin: RNA biosynthesis > transcriptional regulation > C2C2 transcription factor superfamily > GATA trancription factor families
